Organism: Candidatus Thiodiazotropha endoloripes. Proteins placed by automatic annotation (unreviewed entries).

Member: cysteine desulfurase (EC 2.8.1.7). Genes: iscS (A3196_10450, A0A1E2UQY7)
  (sulfur carrier)-H + L-cysteine = (sulfur carrier)-SH + L-alanine [RHEA:43892]

Pathway: iron-sulfur cluster biosynthesis (cofactor biosynthesis) in Candidatus Thiodiazotropha endoloripes.
